Selenocompound metabolism - Prevotella denticola
KEGG pathway pdn00450
Organism: Prevotella denticola (Prokaryotes > Bacteria > Bacteroidota > Prevotella)
The steps and any description are KEGG's general ones. This genome's genes are matched to them by orthology.
Class: Metabolism > Metabolism of other amino acids

Reactions
- L-Selenocysteine => L-Alanine + Hydrogen selenide. L-Selenocysteine + Reduced acceptor <=> Hydrogen selenide + L-Alanine + Acceptor (R03599, EC 4.4.1.16). Catalysed by cysteine desulfurase / selenocysteine lyase: sufS (HMPREF9137_0741).
- L-Selenomethionine => Selenomethionyl-tRNA(Met). ATP + L-Selenomethionine + tRNA(Met) <=> AMP + Diphosphate + Selenomethionyl-tRNA(Met) (R04773, EC 6.1.1.10). Catalysed by methionyl-tRNA synthetase: metG (HMPREF9137_0343).
- Selenite => Hydrogen selenide. Hydrogen selenide + 3 NADP+ + 3 H2O <=> Selenite + 3 NADPH + 5 H+ (R03596, EC 1.8.1.9). Catalysed by thioredoxin reductase (NADPH): trxB (HMPREF9137_1214).
- Methylselenic acid => Methaneselenol. 2 NADPH + 2 H+ + Methylselenic acid <=> 2 NADP+ + 2 H2O + Methaneselenol (R09372, EC 1.8.1.9). Catalysed by thioredoxin reductase (NADPH): trxB.
